# Bacterial secretion system - Solimonas sp. K1W22B-7
KEGG pathway sok03070
Organism: Solimonas sp. K1W22B-7 (Prokaryotes > Bacteria > other Gammaproteobacteria > Solimonas)
Genes are placed on KEGG's reference pathway by orthology. The organism may not use every step.
Only part of this genome's gene assignments is listed here.
Class: Environmental Information Processing > Membrane transport

Gram-negative bacteria secrete a wide range of proteins whose functions include biogenesis of organelles, such as pilli and flagella, nutrient acquisition, virulence, and efflux of drugs and other toxins. Six distinct secretion systems have been shown to mediate protein export through the inner and outer membranes of Gram-negative bacteria. These pathways are highly conserved throughout the Gram-negative bacterial species. In Gram-positive bacteria, secreted proteins are commonly translocated across the single membrane by the Sec pathway or the two-arginine (Tat) pathway.

## Genes
gspC (D0B54_10770): general secretion pathway protein C [K02452]
gspD (D0B54_10765): general secretion pathway protein D [K02453]
gspF (D0B54_10755): general secretion pathway protein F [K02455]
gspG (D0B54_12410): general secretion pathway protein G [K02456]
gspH (D0B54_12415): general secretion pathway protein H [K02457]
gspI (D0B54_12420): general secretion pathway protein I [K02458]
gspJ (D0B54_12425): general secretion pathway protein J [K02459]
gspL (D0B54_12435): general secretion pathway protein L [K02461]
secA (D0B54_05105): preprotein translocase subunit SecA [K03070; EC 7.4.2.8]
secB (D0B54_01375): preprotein translocase subunit SecB [K03071]
secD (D0B54_15095): preprotein translocase subunit SecD [K03072]
secE (D0B54_20060): preprotein translocase subunit SecE [K03073]
secF (D0B54_15090): preprotein translocase subunit SecF [K03074]
secG (D0B54_11095): preprotein translocase subunit SecG [K03075]
secY (D0B54_19895): preprotein translocase subunit SecY [K03076]
ftsY (D0B54_20755): fused signal recognition particle receptor [K03110]
tatA (D0B54_00480): sec-independent protein translocase protein TatA [K03116]
tatA (D0B54_21475): sec-independent protein translocase protein TatA [K03116]
tatB (D0B54_00475): sec-independent protein translocase protein TatB [K03117]
tatC (D0B54_00470): sec-independent protein translocase protein TatC [K03118]
yajC (D0B54_15100): preprotein translocase subunit YajC [K03210]
yidC (D0B54_24020): YidC/Oxa1 family membrane protein insertase [K03217]
D0B54_01635: TolC family protein [K12340]
D0B54_06440: hypothetical protein [K12340]
D0B54_08840: type I secretion protein TolC [K12340]
D0B54_11400: hypothetical protein [K12340]
D0B54_17160: hypothetical protein [K12340]
D0B54_21975: hypothetical protein [K12340]
